RNA processing > pre-mRNA splicing > spliceosome-associated non-snRNP factor activities > splicing factor (RSZ21/22)
Setaria viridis, MapMan bin assignment (PLAZA 5.0)

Identifier: 16.2.6.4
Parent bin: RNA processing > pre-mRNA splicing > spliceosome-associated non-snRNP factor activities

Genes assigned to this bin (3):
- LOC117840907 (serine/arginine-rich splicing factor RSZ21)
- LOC117852077 (serine/arginine-rich splicing factor RSZ21)
- LOC117861269 (serine/arginine-rich splicing factor RSZ23)
